Organism: Natronolimnohabitans innermongolicus JCM 12255. Proteins placed by automatic annotation (unreviewed entries).

Member: ribonucleoside-diphosphate reductase (EC 1.17.4.1). Genes: C493_18351 (L9WNE0), C493_09131 (L9X7R0)
  a 2'-deoxyribonucleoside 5'-diphosphate + [thioredoxin]-disulfide + H2O = a ribonucleoside 5'-diphosphate + [thioredoxin]-dithiol [RHEA:23252]

Pathway: DNA replication (genetic information processing) in Natronolimnohabitans innermongolicus JCM 12255.
